Vitamin B6 metabolism in Photorhabdus asymbiotica subsp. asymbiotica (strain ATCC 43949 / 3105-77)
Subsystem of Path2Models BMID000000140447, a genome-scale metabolic model of Photorhabdus asymbiotica subsp. asymbiotica (strain ATCC 43949 / 3105-77). It holds 24 reactions and 16 genes.
The model assigns no subsystems; reactions are grouped by the KEGG pathway of their KEGG reaction, so a group may be only a fragment of its pathway. Arrows are two-way because the pipeline did not curate directions.

- H2O + pyridoxamine 5'-phosphate(1-) + dioxygen ⇌ NH4(+) + pyridoxal 5'-phosphate + hydrogen peroxide in the intracellular. Pyridoxamine-5'-phosphate:oxygen oxidoreductase (deaminating) (EC 1.4.3.5), encoded by PAU_01937 or MetaCyc_GJQ0_2008_MONOMER.
- H2O + dioxygen + pyridoxaminium(1+) ⇌ NH4(+) + hydrogen peroxide + pyridoxal in the intracellular. Pyridoxamine:oxygen oxidoreductase (deaminating) (EC 1.4.3.5), encoded by PAU_01937.
- H(+) + 2-(acetamidomethylidene)succinate(2-) + 2 H2O ⇌ CO(2) + NH4(+) + 4-oxobutanoate + acetate in the intracellular. 2-(Acetamidomethylene)succinate amidohydrolase (deaminating, decarboxylating) (EC 3.5.1.29), no gene assigned.
- 2 H(+) + (2S)-2-amino-3-oxo-4-(phosphonatooxy)butanoate ⇌ 3-ammonio-2-oxopropyl phosphate(1-) + CO(2) in the intracellular. R07406 (EC 1.1.1.262), no gene assigned.
- H(+) + 2 H2O + pyridoxine 5'-phosphate(2-) + phosphate ⇌ 3-ammonio-2-oxopropyl phosphate(1-) + 1-deoxy-D-xylulose 5-phosphate(2-) in the intracellular. pyridoxine 5'-phosphate synthase (EC 2.6.99.2), encoded by PAU_01308 or MetaCyc_GJQ0_1357_MONOMER.
- H(+) + 5-hydroxy-6-methylpyridine-3,4-dicarboxylate ⇌ CO(2) + 5-hydroxy-6-methylpyridine-3-carboxylate in the intracellular. 3-Hydroxy-2-methylpyridine-4,5-dicarboxylate 4-carboxy-lyase (EC 4.1.1.51), no gene assigned.
- 5-hydroxy-6-methylpyridine-3-carboxylate + dioxygen + NADPH ⇌ 2-(acetamidomethylidene)succinate(2-) + NADP(+) in the intracellular. 3-hydroxy-2-methylpyridine-5-carboxylate,NADPH:oxygen oxidoreductase (decyclizing) (EC 1.14.12.4), no gene assigned.
- H(+) + pyridoxal + NADPH ⇌ pyridoxine + NADP(+) in the intracellular. Pyridoxine:NADP+ 4-oxidoreductase (EC 1.1.1.65), encoded by PAU_01937.
- H(+) + pyridoxine 5'-phosphate(2-) + ADP ⇌ ATP + pyridoxine in the intracellular. ATP:pyridoxine 5'-phosphotransferase (EC 2.7.1.-, 2.7.1.35), encoded by PAU_01939.
- dioxygen + pyridoxine ⇌ hydrogen peroxide + pyridoxal in the intracellular. Pyridoxine:oxygen oxidoreductase (deaminating) (EC 1.1.3.12, 1.4.3.5), encoded by PAU_01937.
- H(+) + pyridoxal 5'-phosphate + ADP ⇌ ATP + pyridoxal in the intracellular. ATP:pyridoxal 5'-phosphotransferase (EC 2.7.1.35), encoded by PAU_01939 or MetaCyc_GJQ0_2010_MONOMER.
- pyridoxal + phosphate ⇌ pyridoxal 5'-phosphate + H2O in the intracellular. pyridoxal-5'-phosphate phosphohydrolase (EC 3.1.3.74), encoded by PAU_01939.
- dioxygen + pyridoxine 5'-phosphate(2-) ⇌ pyridoxal 5'-phosphate + hydrogen peroxide in the intracellular. Pyridoxine 5-phosphate:oxygen oxidoreductase (EC 1.4.3.5), encoded by PAU_01937 or MetaCyc_GJQ0_2008_MONOMER.
- pyruvate + pyridoxaminium(1+) ⇌ pyridoxal + L-alanine zwitterion in the intracellular. Pyridoxamine:pyruvate aminotransferase (EC 2.6.1.30), no gene assigned.
- H(+) + NADH(2-) + 4-pyridoxolactone ⇌ pyridoxal + NAD(+) in the intracellular. Pyridoxal:NAD+ 4-oxidoreductase (EC 1.1.1.107), encoded by MetaCyc_GJQ0_2330_MONOMER.
- 2 H(+) + NADH(2-) + (2S)-2-amino-3-oxo-4-(phosphonatooxy)butanoate ⇌ 4-(phosphonooxy)-L-threonine + NAD(+) in the intracellular. NAD-dependent threonine 4-phosphate dehydrogenase (EC 1.1.1.262), encoded by PAU_00568 or MetaCyc_GJQ0_585_MONOMER.
- H(+) + NADH(2-) + (R)-3-hydroxy-2-oxo-4-(phosphonatoooxy)butanoate ⇌ 4-O-phosphonato-D-erythronate(3-) + NAD(+) in the intracellular. 4-phospho-D-erythronate:NAD+ 2-oxidoreductase (EC 1.1.1.290), encoded by PAU_01449 or MetaCyc_GJQ0_1512_MONOMER.
- H2O + D-erythrose 4-phosphate(2-) + NAD(+) ⇌ 2 H(+) + NADH(2-) + 4-O-phosphonato-D-erythronate(3-) in the intracellular. D-erythrose 4-phosphate:NAD+ oxidoreductase (EC 1.2.1.72), encoded by PAU_00877 or MetaCyc_GJQ0_915_MONOMER.
- H2O + 4-(phosphonooxy)-L-threonine ⇌ 4-hydroxy-L-threonine + phosphate in the intracellular. O-Phospho-4-hydroxy-L-threonine phospho-lyase (adding water) (EC 4.2.3.1), encoded by PAU_00535.
- 2-oxoglutarate + 4-(phosphonooxy)-L-threonine ⇌ (R)-3-hydroxy-2-oxo-4-(phosphonatoooxy)butanoate + L-glutamate in the intracellular. O-Phospho-4-hydroxy-L-threonine:2-oxoglutarate aminotransferase (EC 2.6.1.52), encoded by PAU_02831 or MetaCyc_GJQ0_2911_MONOMER.
- H2O + pyridoxine 5'-phosphate(2-) ⇌ pyridoxine + phosphate in the intracellular. pyridoxine-5'-phosphate phosphohydrolase (EC 3.1.3.74), encoded by PAU_01939.
- H(+) + pyridoxamine 5'-phosphate(1-) + ADP ⇌ ATP + pyridoxaminium(1+) in the intracellular. ATP:pyridoxal 5'-phosphotransferase (EC 2.7.1.35), encoded by PAU_01939 or MetaCyc_GJQ0_2010_MONOMER.
- H2O + pyridoxamine 5'-phosphate(1-) ⇌ pyridoxaminium(1+) + phosphate in the intracellular. pyridoxamine-5'-phosphate phosphohydrolase (EC 3.1.3.74), encoded by PAU_01939.
- H(+) + 4-pyridoxate ⇌ 4-pyridoxolactone + H2O in the intracellular. 4-Pyridoxolactone lactonohydrolase (EC 3.1.1.27), no gene assigned.

Genes: PAU_01937, MetaCyc_GJQ0_2008_MONOMER, PAU_01939, MetaCyc_GJQ0_2010_MONOMER, PAU_00535, PAU_00568, MetaCyc_GJQ0_585_MONOMER, PAU_02831, MetaCyc_GJQ0_2911_MONOMER, PAU_01449, MetaCyc_GJQ0_1512_MONOMER, PAU_00877, MetaCyc_GJQ0_915_MONOMER, PAU_01308, MetaCyc_GJQ0_1357_MONOMER, MetaCyc_GJQ0_2330_MONOMER